Phototransduction - Oryctolagus cuniculus (rabbit)
KEGG pathway ocu04744
Organism: Oryctolagus cuniculus (rabbit) (Eukaryotes > Animals > Mammals > Lagomorpha)
Projected from a reference pathway through KEGG orthologs, so not all of it need apply to this organism.
Class: Organismal Systems > Sensory system

Phototransduction is a biochemical process by which the photoreceptor cells generate electrical signals in response to captured photons. The vertebrate cascade starts with the absorption of photons by the photoreceptive pigments, the rhodopsins, which consist of a membrane embedded chromophore, 11-cis-retinal, and a G-protein-coupled receptor, opsin. The photon isomerizes 11-cis-retinal to all-trans-retinal which induces a structural change that activates the opsin. This triggers hydrolysis of cGMP by activating a transducinphosphodiesterase 6 (PDE6) cascade, which results in closure of the cGMP-gated cation channels (CNG) in the plasma membrane and membrane hyperpolarization. The hyperpolarization of the membrane potential of the photoreceptor cell modulates the release of neurotransmitters to downstream cells. Recovery from light involves the deactivation of the light- activated intermediates: photolyzed rhodopsin is phosphorylated by rhodopsin kinase (RK) and subsequently capped off by arrestin; GTP-binding transducin alpha subunit deactivates through a process that is stimulated by RGS9.

[Interactions and regulation (reference wiring, genes placed by orthology)]
Calcium cation binds GUCA1B/GUCA1A.
GUCA1B/GUCA1A inhibits GUCY2D/GUCY2F.
GUCY2D/GUCY2F activates 3',5'-Cyclic GMP.
RCVRN inhibits GRK7/GRK1.
RCVRN binds Calcium cation.
Calcium cation binds CALML4 group (CALML4, CALM1, CALM2, CALM3, 100347856 [CALM], 103345165 [CALM]).
CALML4 group inhibits CNGA1/CNGB1.
3',5'-Cyclic GMP binds CNGA1/CNGB1.
RCVRN dissociates from Calcium cation.
GRK7/GRK1 inhibits RHO by phosphorylation.
RHO activates GNAT2 group (GNAT2, GNAT1, GNB1, GNGT1, 127489280 [GNB1]).
GNAT2 group activates PDE6A/PDE6B/103346891 [PDE6B].
SAG inhibits RHO.
RGS9 inhibits GNAT2 group.
Magnesium cation binds GUCA1B/GUCA1A.
GUCA1B/GUCA1A activates GUCY2D/GUCY2F.
RHO binds 11-cis-Retinal.
Retinal binds RHO.
3',5'-Cyclic GMP dissociates from CNGA1/CNGB1.

[Genes]
RHO (100009200): rhodopsin [K04250]
CNGA1 (100009524): cyclic nucleotide gated channel alpha 1 [K04948]
GNB1 (100337783): G protein subunit beta 1 [K04536]
RGS9 (100340016): regulator of G-protein signaling 9 isoform X1 [K13765]
GUCY2F (100340698): guanylate cyclase 2F, retinal [K12322; EC 4.6.1.2]
PDE6B (100342100): phosphodiesterase 6B [K13756; EC 3.1.4.35]
PDE6A (100342363): phosphodiesterase 6A [K08718; EC 3.1.4.35]
GNGT1 (100342450): G protein subunit gamma transducin 1 [K04548]
GUCY2D (100344095): guanylate cyclase 2D, retinal [K12321; EC 4.6.1.2]
CALML4 (100345526): calmodulin like 4 [K02183]
100347856: calmodulin-like protein 3 [K02183]
SAG (100348860): S-arrestin [K19627]
SLC24A1 (100349599): solute carrier family 24 (sodium/potassium/calcium exchanger), member 1 [K13749]
CALM1 (100350107): calmodulin 1 [K02183]
GRK7 (100350579): rhodopsin kinase GRK7 [K00909; EC 2.7.11.14]
GUCA1B (100351008): guanylyl cyclase-activating protein 2 [K08328]
CALM2 (100352392): calmodulin 2 [K02183]
CALM3 (100354905): calmodulin 3 [K02183]
RCVRN (100357091): recoverin [K13764]
GNAT2 (100358700): guanine nucleotide-binding protein G(t) subunit alpha 1/2 [K04631]
GUCA1A (100359051): guanylyl cyclase-activating protein 1 [K08328]
CNGB1 (100359123): cyclic nucleotide gated channel beta 1 [K04952]
GNAT1 (103344966): guanine nucleotide-binding protein G(t) subunit alpha 1/2 [K04631]
103345165: calmodulin-like protein 3 [K02183]
103346891: rod cGMP-specific 3' [K13756; EC 3.1.4.35]
GRK1 (103347371): rhodopsin kinase GRK1 [K00909; EC 2.7.11.14]
127489280: guanine nucleotide-binding protein G(I)/G(S)/G(T) subunit beta-1 [K04536]

[Compounds on the reference map, across all species]
Calcium cation; GMP; Potassium cation; Magnesium cation; Retinal; 3',5'-Cyclic GMP; Sodium cation; 11-cis-Retinal

[Related pathways]
Retinol metabolism

[References]
Yau KW and Hardie RC. Phototransduction motifs and variations. Cell 139:246-64 (2009) doi:10.1016/j.cell.2009.09.029
Koch KW et al. Photoreceptor specific guanylate cyclases in vertebrate phototransduction. Mol Cell Biochem 230:97-106 (2002)
Jindrova H. Vertebrate phototransduction: activation, recovery, and adaptation. Physiol Res 47:155-68 (1998) PMID:9803480
Ebrey T and Koutalos Y. Vertebrate photoreceptors. Prog Retin Eye Res 20:49-94 (2001) doi:10.1016/S1350-9462(00)00014-8
Pepe IM. Recent advances in our understanding of rhodopsin and phototransduction. Prog Retin Eye Res 20:733-59 (2001) doi:10.1016/S1350-9462(01)00013-1
Kramer RH and Molokanova E. Modulation of cyclic-nucleotide-gated channels and regulation of vertebrate phototransduction. J Exp Biol 204:2921-31 (2001)
Larhammar D et al. Evolution of vertebrate rod and cone phototransduction genes. Philos Trans R Soc Lond B Biol Sci 364:2867-80 (2009) doi:10.1098/rstb.2009.0077
Dizhoor AM et al. Mg2+/Ca2+ cation binding cycle of guanylyl cyclase activating proteins (GCAPs): role in regulation of photoreceptor guanylyl cyclase. Mol Cell Biochem 334:117-24 (2010) doi:10.1007/s11010-009-0328-6
Krizaj D and Copenhagen DR. Calcium regulation in photoreceptors. Front Biosci 7:d2023-44 (2002)
Shichida Y and Imai H. Visual pigment: G-protein-coupled receptor for light signals. Cell Mol Life Sci 54:1299-315 (1998) PMID:9893707
Pugh EN Jr et al. Photoreceptor guanylate cyclases: a review. Biosci Rep 17:429-73 (1997) PMID:9419388
Luo DG et al. How vision begins: an odyssey. Proc Natl Acad Sci U S A 105:9855-62 (2008) doi:10.1073/pnas.0708405105
Peshenko IV and Dizhoor AM. Activation and inhibition of photoreceptor guanylyl cyclase by guanylyl cyclase activating protein 1 (GCAP-1): the functional role of Mg2+/Ca2+ exchange in EF-hand domains. J Biol Chem 282:21645-52 (2007) doi:10.1074/jbc.M702368200
Ridge KD et al. Phototransduction: crystal clear. Trends Biochem Sci 28:479-87 (2003) doi:10.1016/S0968-0004(03)00172-5
